Cell cycle organisation > cell cycle control > cyclin-dependent regulation > cyclin activities > cyclin (CYCD)
Helianthus annuus, MapMan bin assignment (PLAZA 5.0)

Identifier: 13.1.1.1.4
Parent bin: Cell cycle organisation > cell cycle control > cyclin-dependent regulation > cyclin activities

Genes assigned to this bin (23):
- HanXRQChr04g0128101
- HanXRQChr16g0508851
- HanXRQChr05g0163311
- HanXRQChr02g0046981
- HanXRQChr13g0406921
- HanXRQChr14g0460401
- HanXRQChr05g0151001
- HanXRQChr15g0484791
- HanXRQChr04g0111391
- HanXRQChr01g0026451
- HanXRQChr09g0267091
- HanXRQChr12g0381821
- HanXRQChr15g0491681
- HanXRQChr04g0103671
- HanXRQChr15g0472561
- HanXRQChr10g0290771
- HanXRQChr12g0377511
- HanXRQChr02g0034461
- HanXRQChr16g0513141
- HanXRQChr17g0570181
- HanXRQChr10g0278071
- HanXRQChr16g0510011
- HanXRQChr11g0350881
